Generation of precursor metabolites and energy

Organism: Oryza rufipogon
Source: Plant Reactome R-ORU-2961031; GO: generation of precursor metabolites and energy (GO:0006091)

Inferred computationally, by protein orthology, from the curated rice pathway; names of forms and residue numbers follow that pathway's proteins.

Part of: Metabolism and regulation
Child pathways:
- Mitochondrial pyruvate metabolism
- TCA cycle (plant)

Participating genes (sub-pathways included) (23): ORUFI01G12110, ORUFI01G15200, ORUFI01G27600, ORUFI01G46620, ORUFI02G01660, ORUFI02G07240, ORUFI02G23960, ORUFI02G25840, ORUFI03G02640, ORUFI03G17160, ORUFI04G12020, ORUFI04G17510, ORUFI05G28580, ORUFI07G02090, ORUFI07G15540, ORUFI07G17010, ORUFI07G20560, ORUFI07G28430, ORUFI08G01450, ORUFI08G05870, ORUFI09G08470, ORUFI10G15900, ORUFI11G17160